Proteasomal Pup-dependent pathway in Streptomyces caelestis

Class: Protein degradation. Proteins placed by automatic annotation (unreviewed entries).

Other members. Genes: pafA (ADK41_02245, A0A0M8QMX7), pup (ADK41_02215, A0A0M9XB11), prcB (ADK41_02225, A0A0N0S6Q4), prcB (HDA41_000370, A0A7W9GZ07), pafA (HDA41_001586, A0A7W9H0T9), pup (HDA41_001591, A0A7W9H0U0), prcA (HDA41_001589, A0A7W9H0U8), prcB (HDA41_001590, A0A7W9H1J8)
